EMBL GEMs Marinobacter hydrocarbonoclasticus ATCC 49840: Inorganic Ion Transport and Metabolism
Organism: Marinobacter hydrocarbonoclasticus ATCC 49840
32 reactions and 31 genes.
The model file names no subsystems; reactions are grouped by the subsystem or pathway that their identifiers have in BiGG, VMH, KEGG or MetaCyc, so a group may be only a fragment of its pathway.

reaction | equation | compartment | EC | gene rule | PMID
ASR: Arsenate reductase | Arsenate + 2 Reduced glutathione => Arsenite + Oxidized glutathione + H2O | cytosol | 1.20.4.1 | arsC [WP_014421923_1] | -
CAt6pp: Calcium / sodium antiporter (1:1) | Calcium [cytosol] + Sodium [periplasm] <=> Sodium [cytosol] + Calcium [periplasm] | several | - | MARHY_RS14940 [WP_014422541_1] or WP_036193308.1 | -
CLt3_2pp: Chloride transport out via proton antiport (2:1) (periplasm) | H+ [cytosol] + 2 Chloride [periplasm] => 2 Chloride [cytosol] + H+ [periplasm] | several | - | MARHY_RS02605 [WP_014420468_1] | -
CU1Opp: Cuprous Oxidase (Cu+1) | 4 Cu+ + 4 H+ + O2 => 4 Cu2+ + 2 H2O | periplasm | 1.16.3 | MARHY_RS00565 [WP_014420103_1] | -
CU2tpp: Copper transport in via permease (no H+) | Cu2+ [periplasm] => Cu2+ [cytosol] | several | - | - | -
CYANSTpp: Cyanide sulfurtransferase (periplasmic) | Hydrogen cyanide + Thiosulfate => H+ + Sulfite + Thiocyanate | periplasm | 2.8.1.1 | MARHY_RS01415 [WP_014420261_1] | -
FE2abcpp: Iron (II) transport via ABC system (periplasm) | ATP [cytosol] + H2O [cytosol] + Fe2+ [periplasm] => ADP [cytosol] + Fe2+ [cytosol] + H+ [cytosol] + Phosphate [cytosol] | several | - | cgtA [WP_011784375_1] or MARHY_RS15920 [WP_014422725_1] | -
FEENTERabcpp: Fe-enterobactin transport via ABC system (periplasm) | ATP [cytosol] + H2O [cytosol] + Fe-enterobactin [periplasm] => ADP [cytosol] + Fe-enterobactin [cytosol] + H+ [cytosol] + Phosphate [cytosol] | several | 3.6.3.34 | - | -
FEENTERR2: Fe-enterobactin reduction (Fe(III)-unloading) | 2 Fe-enterobactin + Reduced FMN => 2 Enterochelin + 2 Fe2+ + FMN + 2 H+ | cytosol | - | - | -
ENTERGLCT1: Glycosyl transferase | Enterochelin + UDPglucose => H+ + UDP + Enterobactin monoglycosylated | cytosol | - | - | -
ENTERGLCT2: Glycosyl transferase | UDPglucose + Enterobactin monoglycosylated => H+ + UDP + Salmochelin-S4 | cytosol | - | - | -
FEENTERtex: Enterochelin transport (secretion periplasm) | Enterochelin [periplasm] + H+ [periplasm] => H+ [cytosol] + Enterochelin [extracellular space] | several | - | MARHY_RS03225 [WP_014420550_1] | -
FEROpp: Ferroxidase | 4 Fe2+ + 4 H+ + O2 => 4 Fe3+ + 2 H2O | periplasm | 1.16.3.1 | MARHY_RS00565 [WP_014420103_1] | -
FE3abcpp: Iron (III) transport via ABC system (periplasm to cytoplasm) | ATP [cytosol] + H2O [cytosol] + Fe3+ [periplasm] => ADP [cytosol] + Fe3+ [cytosol] + H+ [cytosol] + Phosphate [cytosol] | several | 3.6.3.30 | MARHY_RS05505 [WP_014420920_1] and MARHY_RS10410 [WP_014421765_1] and MARHY_RS10415 [WP_014421766_1] | -
MG2uabcpp: Magnesium (Mg+2) ABC transporter (ubtake, periplasm) | ATP [cytosol] + H2O [cytosol] + Magnesium [periplasm] => ADP [cytosol] + H+ [cytosol] + Magnesium [cytosol] + Phosphate [cytosol] | several | 3.6.3.2 | mgtE [WP_011786165_1] or MARHY_RS13725 [WP_011786395_1] | -
MN2tpp: Manganese transport in via permease (no H+) | Mn2+ [periplasm] => Mn2+ [cytosol] | several | - | - | -
MOBDabcpp: Molybdate transport via ABC system (periplasm) | ATP [cytosol] + H2O [cytosol] + Molybdate [periplasm] => ADP [cytosol] + H+ [cytosol] + Molybdate [cytosol] + Phosphate [cytosol] | several | 3.6.3.29 | (modA [WP_014422819_1] and modB [WP_014422820_1]) or (cysW [WP_011784863_1] and cysT [WP_011784864_1] and MARHY_RS09585 [WP_014421629_1]) or (cysW [WP_011784863_1] and cysT [WP_011784864_1] and cysP [WP_014421628_1] and MARHY_RS09585 [WP_014421629_1]) | -
N2Otpp: Nitrious oxide transport (diffusion) | Nitrous oxide [periplasm] <=> Nitrous oxide [cytosol] | several | - | none (spontaneous) | -
NAt3_1p5pp: Sodium proton antiporter (H:NA is 1.5) (periplasm) | 2 Sodium [cytosol] + 3 H+ [periplasm] => 3 H+ [cytosol] + 2 Sodium [periplasm] | several | - | nhaB [WP_014423128_1] | -
NAt3pp: Sodium transport out via proton antiport (cytoplasm to periplasm) | Sodium [cytosol] + H+ [periplasm] => H+ [cytosol] + Sodium [periplasm] | several | - | MARHY_RS02060 [WP_011784056_1] or MARHY_RS17740 [WP_014423044_1] | -
NH4tpp: Ammonia reversible transport (periplasm) | Ammonium [periplasm] <=> Ammonium [cytosol] | several | - | none (spontaneous) | -
NOtpp: NO transport (diffusion) | Nitric oxide [periplasm] <=> Nitric oxide [cytosol] | several | - | none (spontaneous) | -
O2tpp: O2 transport via diffusion (periplasm) | O2 [periplasm] <=> O2 [cytosol] | several | - | none (spontaneous) | -
SALCHS4tex: Salmochelin S4 transport secretion periplasm | H+ [periplasm] + Salmochelin-S4 [periplasm] => H+ [cytosol] + Salmochelin-S4 [extracellular space] | several | - | - | -
SO4t2pp: Sulfate transport in via proton symport (periplasm to cytoplasm) | H+ [periplasm] + Sulfate [periplasm] => H+ [cytosol] + Sulfate [cytosol] | several | - | dauA [WP_014422748_1] | -
SULabcpp: Sulfate transport via ABC system (periplasm) | ATP [cytosol] + H2O [cytosol] + Sulfate [periplasm] => ADP [cytosol] + H+ [cytosol] + Phosphate [cytosol] + Sulfate [cytosol] | several | 3.6.3.25 | (cysW [WP_011784863_1] and cysT [WP_011784864_1] and MARHY_RS09585 [WP_014421629_1]) or (cysW [WP_011784863_1] and cysT [WP_011784864_1] and cysP [WP_014421628_1] and MARHY_RS09585 [WP_014421629_1]) | -
TSULabcpp: Thiosulfate transport via ABC system (periplasm) | ATP [cytosol] + H2O [cytosol] + Thiosulfate [periplasm] => ADP [cytosol] + H+ [cytosol] + Phosphate [cytosol] + Thiosulfate [cytosol] | several | 3.6.3.25 | (cysW [WP_011784863_1] and cysT [WP_011784864_1] and MARHY_RS09585 [WP_014421629_1]) or (cysW [WP_011784863_1] and cysT [WP_011784864_1] and cysP [WP_014421628_1] and MARHY_RS09585 [WP_014421629_1]) | -
ZNabcpp: Zinc (Zn+2) transport via ABC system (periplasm) | ATP [cytosol] + H2O [cytosol] + Zinc [periplasm] => ADP [cytosol] + H+ [cytosol] + Phosphate [cytosol] + Zinc [cytosol] | several | 3.6.3.5 | MARHY_RS06735 [WP_014421112_1] and znuC [WP_014422999_1] and znuB [WP_041655189_1] | -
Kt2pp: Potassium transport in via proton symport (periplasm) | H+ [periplasm] + Potassium [periplasm] => H+ [cytosol] + Potassium [cytosol] | several | - | trkA [WP_014420019_1] or (trkA [WP_014420019_1] and WP_041655306.1) | -
Kt3pp: Potassium transport out via proton antiport (periplasm) | Potassium [cytosol] + H+ [periplasm] => H+ [cytosol] + Potassium [periplasm] | several | - | MARHY_RS15900 [WP_014422720_1] or MARHY_RS17740 [WP_014423044_1] | -
NO2t2rpp: Nitrite transport in via proton symport, reversible (periplasm) | H+ [periplasm] + Nitrite [periplasm] <=> H+ [cytosol] + Nitrite [cytosol] | several | - | MARHY_RS14680 [WP_011786579_1] | -
NO3t7pp: Nitrate transport in via nitrite antiport (periplasm) | Nitrite [cytosol] + Nitrate [periplasm] => Nitrate [cytosol] + Nitrite [periplasm] | several | - | MARHY_RS14680 [WP_011786579_1] | -